UMP biosynthesis via salvage pathway in Aeromonas sobria

Class: Pyrimidine metabolism. Proteins placed by automatic annotation (unreviewed entries).

Sub-pathway: UMP from uridine
Step 1 of 1: uridine/cytidine kinase (EC 2.7.1.48). Genes: udk (CJP16_11945, A0A1S2CUR9)
  uridine + ATP = UMP + ADP + H(+) [RHEA:16825]
  cytidine + ATP = CMP + ADP + H(+) [RHEA:24674]

Sub-pathway: uracil from uridine (phosphorylase route)
Step 1 of 1: uridine phosphorylase (EC 2.4.2.3); pyrimidine-nucleoside phosphorylase (EC 2.4.2.2). Genes: CJP16_06860 (A0A2N3J9C1)
  uridine + phosphate = alpha-D-ribose 1-phosphate + uracil [RHEA:24388]

Sub-pathway: UMP from uracil
Step 1 of 1: uracil phosphoribosyltransferase (EC 2.4.2.9). Genes: upp (CJP16_14435, A0A1S2D7W4)
  UMP + diphosphate = 5-phospho-alpha-D-ribose 1-diphosphate + uracil [RHEA:13017]
